Mitophagy - animal - Latimeria chalumnae (coelacanth)
KEGG pathway lcm04137
Organism: Latimeria chalumnae (coelacanth) (Eukaryotes > Animals > Fishes > Coelacanthiformes)
Derived from the reference map by orthology, which does not show that the pathway is active here.
Class: Cellular Processes > Transport and catabolism

Interactions and regulation (reference wiring, genes placed by orthology)
AMFRA activates the complex of UBA52/RPS27A + MFN1 group (MFN1, MFN2, RHOT1, RHOT2, FKBP16, FKBP8, TOMM70) by ubiquitination.
SMURF2/SMURF1 activates the complex of UBA52/RPS27A + MFN1 group by ubiquitination.
TRAF2B/102358173 [TRAF2]/102360751 [TRAF2] activates the complex of UBA52/RPS27A + MFN1 group by ubiquitination.
MARCHF5L/MARCHF5 activates the complex of UBA52/RPS27A + MFN1 group by ubiquitination.
AMBRA1A activates PINK1 and HUWE1.
PINK1 activates BCL2L1 by phosphorylation.
BCL2L1 inhibits PGAM5.
PGAM5 inhibits FUNDC1 by dephosphorylation.
FUNDC1 binds GABARAPL1 group (GABARAPL1, GABARAPL2, MAP1LC3C, MAP1LC3B, MAP1LC3A, 102356442 [GABARAP], 102363169 [MAP1LC]).
HUWE1 activates the complex of UBA52/RPS27A + MFN1 group by ubiquitination.
The complex of PINK1 + TOMM40L/TOMM40 + TOMM70 + TOMM20 + TOMM7 activates SIAH1, 102366187 [ARIH1] and BECN1.
102366187 [ARIH1] activates the complex of UBA52/RPS27A + MFN1 group by ubiquitination.
SIAH1 activates the complex of UBA52/RPS27A + MFN1 group by ubiquitination.
MUL1/MUL2 activates the complex of UBA52/RPS27A + MFN1 group by ubiquitination.
TBK1 activates SQSTM1, CALCOCO2 and OPTN by phosphorylation.
CALCOCO2 binds GABARAPL1 group.
SQSTM1 binds GABARAPL1 group.
OPTN binds GABARAPL1 group.
USP15 inhibits MFN1 group.
MFN1 group binds TAX1BP1B, SQSTM1, CALCOCO2, OPTN and NBR1A.
TAX1BP1B binds GABARAPL1 group.
NBR1A binds GABARAPL1 group.
USP30 inhibits MFN1 group.
MFN2 binds OPA1.
CSNK2A1 group (CSNK2A1, CSNK2A2B, ZGC:86598, CSNK2B) inhibits FUNDC1 by phosphorylation.
SRC inhibits FUNDC1 by phosphorylation.
ULK1B activates FUNDC1, BNIP3/102354722 [BNIP3] and BNIP3L by phosphorylation.
BNIP3L binds GABARAPL1 group.
BNIP3/102354722 [BNIP3] binds GABARAPL1 group.
EIF2AK3 phosphorylates EIF2S1.
EIF2S1 activates ATF4.
HRAS group (HRAS, KRAS, NRAS, MRASA, RRAS, RRAS2, 102357700 [KRAS], 102356108 [MRAS]) indirectly activates HIF1AA/102360030 [HIF1A].
HIF1AA/102360030 [HIF1A] induces expression of BNIP3/102354722 [BNIP3] and BNIP3L.
MAPK9/MAPK10/MAPK8A activates JUN/JUNE by phosphorylation.
E2F1 induces expression of BNIP3/102354722 [BNIP3].
BCL2L13 binds GABARAPL1 group.
FKBP16/FKBP8 binds GABARAPL1 group.
MUL1/MUL2 binds GABARAPL1 group.
SAMM50 binds GABARAPL1 group.
PHB2B/PHB2 binds GABARAPL1 group.
NLRX1 binds GABARAPL1 group.
MTX1/MTX2/MTX3 binds GABARAPL1 group.
FOXO3B activates CITED2.
CITED2 represses expression of BNIP3L.
SP1 induces expression of BNIP3L.
TP53 induces expression of BNIP3L.
RABGEF1/102354752 [RABGEF1]/102364019 [RABGEF1] activates RAB5A/RAB5B/RAB5C.
The complex of MON1A/102353177 [MON1] + CCZ1 activates ZGC:100918 group (ZGC:100918, RAB7A, RAB7B, 106704515 [RAB7A]).
FIS1 activates TBC1D15/TBC1D17.
TBC1D15/TBC1D17 activates ZGC:100918 group.

Genes
HRAS (102355427): HRas proto-oncogene, GTPase [K02833]
UBA52 (102362430): ubiquitin A-52 residue ribosomal protein fusion product 1 [K02927]
RPS27A (102361105): ribosomal protein S27a [K02977]
CSNK2A1 (102348027): casein kinase II subunit alpha [K03097; EC 2.7.11.1]
CSNK2A2B (102348375): casein kinase 2 alpha 2 [K03097; EC 2.7.11.1]
ZGC:86598 (102357461): casein kinase II subunit alpha-like [K03097; EC 2.7.11.1]
CSNK2B (102357955): casein kinase 2 beta [K03115]
TRAF2B (102355783): TNF receptor associated factor 2 [K03173; EC 2.3.2.27]
102358173: TNF receptor-associated factor 2-like [K03173; EC 2.3.2.27]
102360751: TNF receptor-associated factor 1-like [K03173; EC 2.3.2.27]
EIF2S1 (102367658): eukaryotic translation initiation factor 2 subunit alpha [K03237]
ATF4 (102365086): activating transcription factor 4 [K04374]
MAPK9 (102351693): mitogen-activated protein kinase 9 [K04440; EC 2.7.11.24]
MAPK10 (102351958): mitogen-activated protein kinase 10 [K04440; EC 2.7.11.24]
MAPK8A (102357573): mitogen-activated protein kinase 8 [K04440; EC 2.7.11.24]
JUN (102350279): Jun proto-oncogene, AP-1 transcription factor subunit [K04448]
JUNE (102358101): transcription factor AP-1-like [K04448]
TP53 (102366539): tumor protein p53 [K04451]
SIAH1 (102361177): siah E3 ubiquitin protein ligase 1 [K04506; EC 2.3.2.27]
BCL2L1 (102358181): BCL2 like 1 [K04570]
SMURF2 (102353199): SMAD specific E3 ubiquitin protein ligase 2 [K04678; EC 2.3.2.26]
SMURF1 (102364698): SMAD specific E3 ubiquitin protein ligase 1 [K04678; EC 2.3.2.26]
SP1 (102366212): Sp1 transcription factor [K04684]
TBK1 (102356087): TANK binding kinase 1 [K05410; EC 2.7.11.10]
PINK1 (102358303): PTEN induced putative kinase 1 [K05688; EC 2.7.11.1]
SRC (102360542): SRC proto-oncogene, non-receptor tyrosine kinase [K05704; EC 2.7.10.2]
MFN2 (102356846): mitofusin 2 [K06030; EC 3.6.5.-]
SAMM50 (102359651): SAMM50 sorting and assembly machinery component [K07277]
KRAS (102352473): KRAS proto-oncogene, GTPase [K07827]
102357700: GTPase HRas-like [K07827]
NRAS (102361045): neuroblastoma RAS viral oncogene homolog [K07828]
RRAS (102349532): related RAS viral (r-ras) oncogene homolog [K07830]
RRAS2 (102358831): related RAS viral (r-ras) oncogene homolog 2 [K07830]
102356108: Ras-related protein M-Ras [K07831]
MRASA (102359118): muscle RAS oncogene homolog [K07831]
RHOT1 (102358316): ras homolog family member T1 [K07870; EC 3.6.5.-]
RHOT2 (102359080): mitochondrial Rho GTPase 2 [K07871; EC 3.6.5.-]
RAB5A (102365669): RAB5A, member RAS oncogene family [K07887]
RAB5B (102366232): ras-related protein Rab-5B-like [K07888]
RAB5B (102367173): RAB5B, member RAS oncogene family [K07888]
RAB5C (102367408): RAB5C, member RAS oncogene family [K07889]
ZGC:100918 (102352152): ras-related protein Rab-7a-like [K07897; EC 3.6.5.2]
RAB7A (102353448): RAB7A, member RAS oncogene family [K07897; EC 3.6.5.2]
106704515: ras-related protein Rab-7a-like [K07897; EC 3.6.5.2]
RAB7B (102365157): RAB7B, member RAS oncogene family [K07898]
HIF1AA (102348279): hypoxia inducible factor 1 alpha subunit [K08268]
102360030: hypoxia-inducible factor 3-alpha-like [K08268]
BECN1 (102346746): beclin 1 [K08334]
GABARAPL1 (102348715): GABA type A receptor associated protein like 1 [K08341]
102356442: gamma-aminobutyric acid receptor-associated protein-like 1 [K08341]
GABARAPL2 (102357322): GABA type A receptor associated protein like 2 [K08341]
EIF2AK3 (102359831): eukaryotic translation initiation factor 2-alpha kinase 3 [K08860; EC 2.7.11.1]
TFE3A (102365950): transcription factor binding to IGHM enhancer 3 [K09105]
FOXO3B (102359675): forkhead box O3 [K09408]
MITF (102349639): melanogenesis associated transcription factor [K09455]
FKBP16 (102346600): FK506-binding protein 8 [K09574; EC 5.2.1.8]
FKBP8 (102350844): FK506-binding protein 8 [K09574; EC 5.2.1.8]
MAP1LC3C (102345225): microtubule associated protein 1 light chain 3 gamma [K10435]
MAP1LC3B (102358729): microtubule associated protein 1 light chain 3 beta [K10435]
102363169: microtubule-associated proteins 1A/1B light chain 3C-like [K10435]
MAP1LC3A (102365528): microtubule associated protein 1 light chain 3 alpha [K10435]
HUWE1 (102357002): HECT, UBA and WWE domain containing 1, E3 ubiquitin protein ligase [K10592; EC 2.3.2.26]
AMFRA (102364204): autocrine motility factor receptor [K10636; EC 2.3.2.36]
MARCHF5L (102362671): E3 ubiquitin-protein ligase MARCH5-like [K10660; EC 2.3.2.27]
MARCHF5 (102362741): membrane associated ring-CH-type finger 5 [K10660; EC 2.3.2.27]
TOMM40L (102356855): translocase of outer mitochondrial membrane 40 like [K11518]
TOMM40 (102364811): translocase of outer mitochondrial membrane 40 [K11518]
USP8 (102354385): ubiquitin specific peptidase 8 [K11839; EC 3.4.19.12]
USP30 (102352423): ubiquitin specific peptidase 30 [K11851; EC 3.4.19.12]
102366187: E3 ubiquitin-protein ligase arih1 [K11968; EC 2.3.2.31]
NLRX1 (102356545): NLR family member X1 [K12653]
VCP (102349036): valosin containing protein [K13525]
102365663: transitional endoplasmic reticulum ATPase-like [K13525]
SQSTM1 (102359142): sequestosome 1 [K14381]
102354722: BCL2/adenovirus E1B 19 kDa protein-interacting protein 3-like [K15464]
BNIP3 (102363775): BCL2 interacting protein 3 [K15464]
BNIP3L (102362577): BCL2 interacting protein 3 like [K15465]
BCL2L13 (102360858): Bcl-2-like protein 13 [K15485]
TFEB (102353814): transcription factor EB [K15590]
PGAM5 (102366065): serine/threonine-protein phosphatase PGAM5 [K15637; EC 3.1.3.16]
MUL1 (102356447): mitochondrial E3 ubiquitin protein ligase 1 [K15688; EC 2.3.2.27]
MUL2 (102367048): mitochondrial ubiquitin ligase activator of nfkb 1-A-like [K15688; EC 2.3.2.27]
OPA1 (102355089): OPA1, mitochondrial dynamin like GTPase [K17079; EC 3.6.5.5]
PHB2B (102349562): prohibitin-2-like [K17081]
PHB2 (102353778): prohibitin 2 [K17081]
E2F1 (102358341): E2F transcription factor 1 [K17454]
TOMM70 (102346330): translocase of outer mitochondrial membrane 70 [K17768]
TOMM20 (102362128): translocase of outer mitochondrial membrane 20 [K17770]
TOMM7 (102363766): translocase of outer mitochondrial membrane 7 [K17771]
MTX1 (102348359): metaxin 1 [K17776]
MTX2 (102353735): metaxin 2 [K17776]
MTX3 (102366609): metaxin 3 [K17776]
ATG9B (102348687): autophagy related 9B [K17907]
ATG9A (102351874): autophagy related 9A [K17907]
FIS1 (102358387): fission, mitochondrial 1 [K17969]
AMBRA1A (102357663): autophagy and beclin 1 regulator 1 [K17985]
FUNDC1 (102351075): FUN14 domain containing 1 [K17986]
NBR1A (102353333): NBR1, autophagy cargo receptor [K17987]
TBC1D17 (102355285): TBC1 domain family member 17 [K19945]
OPTN (102365549): optineurin-like [K19946]
102354752: rab5 GDP/GTP exchange factor-like [K20131]
102364019: rab5 GDP/GTP exchange factor-like [K20131]
RABGEF1 (102364238): RAB guanine nucleotide exchange factor 1 [K20131]
TBC1D15 (102364493): TBC1 domain family member 15 [K20168]
102353177: vacuolar fusion protein MON1 homolog A-like [K20195]
MON1A (102354186): MON1 homolog A, secretory trafficking associated [K20195]
USP15 (102360146): ubiquitin specific peptidase 15 [K21343; EC 3.4.19.12]
TAX1BP1B (102346623): Tax1 binding protein 1 [K21347]
CALCOCO2 (102346603): calcium binding and coiled-coil domain 2 [K21348]
MFN1 (102347329): mitofusin 1 [K21356; EC 3.6.5.-]
ULK1B (102351366): unc-51 like autophagy activating kinase 1 [K21357; EC 2.7.11.1]
CITED2 (102353955): Cbp/p300-interacting transactivator 2 [K21361]
CCZ1 (102364038): CCZ1 homolog, vacuolar protein trafficking and biogenesis associated [K27045]
